Pathway: Glucosinolate biosynthesis - Rhodamnia argentea (silver malletwood)
KEGG pathway rarg00966
Organism: Rhodamnia argentea (silver malletwood) (Eukaryotes > Plants > Eudicots > Myrtle family)
Projected from a reference pathway through KEGG orthologs, so not all of it need apply to this organism.
Class: Metabolism > Biosynthesis of other secondary metabolites

Glucosinolates are biologically active secondary metabolites found in Brassicaceae (mustard family) and related families.These compounds are genetically variable within plant species and used as natural pesticides, such as against insect herbivores. All glucosinolates share a common structure consisting of a beta-thioglucose moiety, a sulfonated oxime moiety, and a variable aglycone side chain derived from an alpha-amino acid. Genes encoding glucosinolate biosynthetic enzymes have been identified in Arabidopsis thaliana by genetic polymorphisms and loss-of-function mutations. This map shows examples of side chain elongation in methionine-derived glucosinolates and the core pathway for biosynthesis of glucosinolates from amino acids.

Reactions:
* L-Leucine <=> 4-Methyl-2-oxopentanoate. L-Leucine + 2-Oxoglutarate <=> 4-Methyl-2-oxopentanoate + L-Glutamate (R01090, EC 2.6.1.42). Catalysed by branched-chain amino acid aminotransferase: 115735969, 115739392, 115746376, 115746648.
* L-Valine <=> 3-Methyl-2-oxobutanoic acid. L-Valine + 2-Oxoglutarate <=> 3-Methyl-2-oxobutanoic acid + L-Glutamate (R01214, EC 2.6.1.42). Catalysed by branched-chain amino acid aminotransferase: 115735969, 115739392, 115746376, 115746648.
* L-Isoleucine <=> (S)-3-Methyl-2-oxopentanoic acid. L-Isoleucine + 2-Oxoglutarate <=> (S)-3-Methyl-2-oxopentanoic acid + L-Glutamate (R02199, EC 2.6.1.42). Catalysed by branched-chain amino acid aminotransferase: 115735969, 115739392, 115746376, 115746648.
* Indolylmethylthiohydroximate => Indolylmethyl-desulfoglucosinolate. Indolylmethylthiohydroximate + UDP-glucose <=> Indolylmethyl-desulfoglucosinolate + UDP (R08164, EC 2.4.1.195). Catalysed by N-hydroxythioamide S-beta-glucosyltransferase: 115734982, 115756430.
* 2-(2'-Methylthio)ethylmalic acid <=> 3-(2'-Methylthio)ethylmalic acid (R08620, EC 4.2.1.170). Catalysed by 3-isopropylmalate/(R)-2-methylmalate dehydratase large subunit: 115727303.
* 2-Oxo-5-methylthiopentanoic acid <=> Homomethionine. 2-Oxo-5-methylthiopentanoic acid + L-Amino acid <=> Homomethionine + 2-Oxo acid (R08622, EC 2.6.1.-). Catalysed by branched-chain amino acid aminotransferase: 115735969, 115739392, 115746376, 115746648.
* 4-Methylthiobutylthiohydroximate => 3-Methylthiopropyl-desulfoglucosinolate. 4-Methylthiobutylthiohydroximate + UDP-glucose <=> 3-Methylthiopropyl-desulfoglucosinolate + UDP (R08668, EC 2.4.1.195). Catalysed by N-hydroxythioamide S-beta-glucosyltransferase: 115734982, 115756430.
* 2-(3'-Methylthio)propylmalic acid <=> 3-(3'-Methylthio)propylmalic acid (R08624, EC 4.2.1.170). Catalysed by 3-isopropylmalate/(R)-2-methylmalate dehydratase large subunit: 115727303.
* 2-Oxo-6-methylthiohexanoic acid <=> Dihomomethionine. 2-Oxo-6-methylthiohexanoic acid + L-Amino acid <=> Dihomomethionine + 2-Oxo acid (R08626, EC 2.6.1.-). Catalysed by branched-chain amino acid aminotransferase: 115735969, 115739392, 115746376, 115746648.
* 2-(4'-Methylthio)butylmalic acid <=> 3-(4'-Methylthio)butylmalic acid (R08628, EC 4.2.1.170). Catalysed by 3-isopropylmalate/(R)-2-methylmalate dehydratase large subunit: 115727303.
* 2-(5'-Methylthio)pentylmalic acid <=> 3-(5'-Methylthio)pentylmalic acid (R08634, EC 4.2.1.170). Catalysed by 3-isopropylmalate/(R)-2-methylmalate dehydratase large subunit: 115727303.
* 2-(6'-Methylthio)hexylmalic acid <=> 3-(6'-Methylthio)hexylmalic acid (R08641, EC 4.2.1.170). Catalysed by 3-isopropylmalate/(R)-2-methylmalate dehydratase large subunit: 115727303.
* 2-(7'-Methylthio)heptylmalic acid <=> 3-(7'-Methylthio)heptylmalic acid (R08645, EC 4.2.1.170). Catalysed by 3-isopropylmalate/(R)-2-methylmalate dehydratase large subunit: 115727303.
* L-Phenylalanine => (E)-Phenylacetaldoxime. L-Phenylalanine + 2 Oxygen + 2 [Reduced NADPH---hemoprotein reductase] <=> (E)-Phenylacetaldoxime + 2 [Oxidized NADPH---hemoprotein reductase] + CO2 + 3 H2O (R09578, EC 1.14.14.40). Catalysed by phenylalanine N-monooxygenase: 115731190, 115733646, 125312866.
* Phenylacetothiohydroximate => Benzyl-desulfoglucosinolate. UDP-glucose + Phenylacetothiohydroximate <=> UDP + Desulfoglucotropeolin (R03213, EC 2.4.1.195). Catalysed by N-hydroxythioamide S-beta-glucosyltransferase: 115734982, 115756430.
* L-Tyrosine => (E)-4-Hydroxyphenylacetaldoxime. L-Tyrosine + 2 Oxygen + 2 [Reduced NADPH---hemoprotein reductase] <=> (E)-4-Hydroxyphenylacetaldehyde oxime + 2 [Oxidized NADPH---hemoprotein reductase] + 3 H2O + CO2 (R10671, EC 1.14.14.36). Catalysed by tyrosine N-monooxygenase: 115733146.
